EMBL GEMs Psychroflexus salarius DSM 25661: Membrane Lipid Metabolism
Organism: Psychroflexus salarius DSM 25661
43 reactions and 25 genes.
The model file names no subsystems; reactions are grouped by the subsystem or pathway that their identifiers have in BiGG, VMH, KEGG or MetaCyc, so a group may be only a fragment of its pathway.

reaction | equation | compartment | EC | gene rule | PMID
Acetyl-CoA C-acyltransferase (decanoyl-CoA) (r) | 3-Oxododecanoyl-CoA + CoA => Acetyl-CoA + Decanoyl-CoA (n-C10:0CoA) | cytosol | 2.3.1.9 | WP_073191554.1 | -
Acetyl-CoA C-acetyltransferase | 2 Acetyl-CoA <=> Acetoacetyl-CoA + CoA | cytosol | 2.3.1.9 | WP_073190719.1 or WP_073191554.1 or WP_073192188.1 | -
3-hydroxyacyl-CoA dehydrogenase (acetoacetyl-CoA) | Acetoacetyl-CoA + H+ + NADH <=> (S)-3-Hydroxybutanoyl-CoA + NAD+ | cytosol | 1.1.1.35 | WP_073193033.1 | -
3-hydroxyacyl-CoA dehydratase (3-hydroxybutanoyl-CoA) | (S)-3-Hydroxybutanoyl-CoA <=> Crotonoyl-CoA + H2O | cytosol | 4.2.1.55 | WP_073192617.1 | -
Acyl-CoA dehydrogenase (butanoyl-CoA) | Butanoyl-CoA + FAD <=> Crotonoyl-CoA + FADH2 | cytosol | 1.3.99.3 | WP_073192733.1 or WP_073193333.1 | -
Acetyl-CoA C-acyltransferase (butanoyl-CoA) (r) | Acetyl-CoA + Butanoyl-CoA <=> 3-Oxohexanoyl-CoA + CoA | cytosol | 2.3.1.9 | WP_073191554.1 | -
3-hydroxyacyl-CoA dehydrogenase (3-oxohexanoyl-CoA) | 3-Oxohexanoyl-CoA + H+ + NADH <=> (S)-3-Hydroxyhexanoyl-CoA + NAD+ | cytosol | 1.1.1.35 | WP_073191548.1 or WP_073193033.1 | -
3-hydroxyacyl-CoA dehydratase (3-hydroxyhexanoyl-CoA) | (S)-3-Hydroxyhexanoyl-CoA <=> H2O + Trans-Hex-2-enoyl-CoA | cytosol | 4.2.1.74 | WP_073192617.1 | -
Acyl-CoA dehydrogenase (hexanoyl-CoA) | FAD + Hexanoyl-CoA (n-C6:0CoA) <=> FADH2 + Trans-Hex-2-enoyl-CoA | cytosol | 1.3.99.3 | WP_073192733.1 or WP_073193333.1 | -
3-hydroxyacyl-CoA dehydrogenase (3-oxohexanoyl-CoA) | (S)-3-Hydroxyhexanoyl-CoA + NAD+ => 3-Oxohexanoyl-CoA + H+ + NADH | cytosol | 1.1.1.35 | - | -
Acetyl-CoA C-acyltransferase (hexanoyl-CoA) (r) | Acetyl-CoA + Hexanoyl-CoA (n-C6:0CoA) <=> 3-Oxooctanoyl-CoA + CoA | cytosol | 2.3.1.9 | WP_073191554.1 | -
3-hydroxyacyl-CoA dehydrogenase (3-oxooctanoyl-CoA) | 3-Oxooctanoyl-CoA + H+ + NADH <=> (S)-3-Hydroxyoctanoyl-CoA + NAD+ | cytosol | 1.1.1.35 | WP_073191548.1 or WP_073193033.1 | -
3-hydroxyacyl-CoA dehydratase (3-hydroxyoctanoyl-CoA) | (S)-3-Hydroxyoctanoyl-CoA <=> H2O + Trans-Oct-2-enoyl-CoA | cytosol | 4.2.1.74 | WP_073192617.1 | -
Acyl-CoA dehydrogenase (octanoyl-CoA) | FAD + Octanoyl-CoA (n-C8:0CoA) <=> FADH2 + Trans-Oct-2-enoyl-CoA | cytosol | 1.3.99.3 | WP_073192733.1 | -
Acetyl-CoA C-acyltransferase (octanoyl-CoA) (r) | Acetyl-CoA + Octanoyl-CoA (n-C8:0CoA) <=> 3-Oxodecanoyl-CoA + CoA | cytosol | 2.3.1.9 | WP_073191554.1 | -
3-hydroxyacyl-CoA dehydrogenase (3-oxodecanoyl-CoA) | 3-Oxodecanoyl-CoA + H+ + NADH <=> (S)-3-Hydroxydecanoyl-CoA + NAD+ | cytosol | 1.1.1.35 | WP_073191548.1 or WP_073193033.1 | -
3-hydroxyacyl-CoA dehydratase (3-hydroxydecanoyl-CoA) | (S)-3-Hydroxydecanoyl-CoA <=> Trans-Dec-2-enoyl-CoA + H2O | cytosol | 4.2.1.74 | WP_073192617.1 | -
Acyl-CoA dehydrogenase (decanoyl-CoA) | Decanoyl-CoA (n-C10:0CoA) + FAD <=> Trans-Dec-2-enoyl-CoA + FADH2 | cytosol | 1.3.99.3 | WP_073192733.1 | -
Acetyl-CoA C-acyltransferase (dodecanoyl-CoA) (r) | Acetyl-CoA + Dodecanoyl-CoA (n-C12:0CoA) <=> 3-Oxotetradecanoyl-CoA + CoA | cytosol | 2.3.1.9 | WP_073191554.1 | -
3-hydroxyacyl-CoA dehydrogenase (3-oxotetradecanoyl-CoA) | 3-Oxotetradecanoyl-CoA + H+ + NADH <=> (S)-3-Hydroxytetradecanoyl-CoA + NAD+ | cytosol | 1.1.1.35 | WP_073191548.1 or WP_073193033.1 | -
3-hydroxyacyl-CoA dehydratase (3-hydroxytetradecanoyl-CoA) | (S)-3-Hydroxytetradecanoyl-CoA <=> H2O + Trans-Tetradec-2-enoyl-CoA | cytosol | 4.2.1.74 | WP_073192617.1 | -
Acyl-CoA dehydrogenase (tetradecanoyl-CoA) | FAD + Tetradecanoyl-CoA (n-C14:0CoA) <=> FADH2 + Trans-Tetradec-2-enoyl-CoA | cytosol | 1.3.99.3 | WP_073192733.1 | -
3-cis-2-trans-enoyl-CoA isomerase | Tetradecenoyl-CoA (n-C14:1CoA) <=> Trans-Tetradec-2-enoyl-CoA | cytosol | 5.3.3.8 | WP_073192617.1 | -
Acetyl-CoA C-acyltransferase (tetradecanoyl-CoA) (r) | Acetyl-CoA + Tetradecanoyl-CoA (n-C14:0CoA) <=> 3-Oxohexadecanoyl-CoA + CoA | cytosol | 2.3.1.9 | WP_073191554.1 | -
3-hydroxyacyl-CoA dehydrogenase (3-oxohexadecanoyl-CoA) | 3-Oxohexadecanoyl-CoA + H+ + NADH <=> (S)-3-Hydroxyhexadecanoyl-CoA + NAD+ | cytosol | 1.1.1.35 | WP_073191548.1 or WP_073193033.1 | -
3-hydroxyacyl-CoA dehydratase (3-hydroxyhexadecanoyl-CoA) | (S)-3-Hydroxyhexadecanoyl-CoA <=> H2O + Trans-Hexadec-2-enoyl-CoA | cytosol | 4.2.1.74 | WP_073192617.1 | -
Acyl-CoA dehydrogenase (hexadecanoyl-CoA) | FAD + Palmitoyl-CoA (n-C16:0CoA) <=> FADH2 + Trans-Hexadec-2-enoyl-CoA | cytosol | 1.3.99.3 | WP_073192733.1 | -
3-cis-2-trans-enoyl-CoA isomerase | Hexadecenoyl-CoA (n-C16:1CoA) <=> Trans-Hexadec-2-enoyl-CoA | cytosol | 5.3.3.8 | WP_073192617.1 | -
Acetyl-CoA acyltransferase (hexadecanoyl-CoA), (r) | 3-Oxooctadecanoyl-CoA + CoA <=> Acetyl-CoA + Palmitoyl-CoA (n-C16:0CoA) | cytosol | - | - | -
Acetyl-CoA carboxylase | Acetyl-CoA + ATP + Bicarbonate => ADP + H+ + Malonyl-CoA + Phosphate | cytosol | 6.4.1.2 | (WP_073190968.1 and WP_073190974.1) or (WP_073190971.1 and WP_073192889.1 and WP_073193050.1 and WP_073193302.1) or (WP_073192888.1 and WP_073192889.1 and WP_073193050.1 and WP_073193302.1) | -
Malonyl-CoA-ACP transacylase | Acyl carrier protein + Malonyl-CoA <=> CoA + Malonyl-[acyl-carrier protein] | cytosol | 2.3.1.86 | WP_073192173.1 or (WP_073192173.1 and WP_073192900.1) | -
Beta-ketoacyl-ACP synthase | Acetyl-ACP + H+ + Malonyl-[acyl-carrier protein] => Acyl carrier protein + Acetoacetyl-ACP + CO2 | cytosol | 2.3.1.86 | WP_073190378.1 or WP_073192512.1 or WP_073192890.1 or WP_073192899.1 or (WP_073192899.1 and WP_073193553.1) | -
Acetyl-CoA ACP transacylase | Acyl carrier protein + Acetyl-CoA <=> Acetyl-ACP + CoA | cytosol | 2.3.1.86 | WP_073192073.1 or WP_073192512.1 or WP_073192890.1 or WP_073192899.1 or WP_073193553.1 or (WP_073192073.1 and WP_073192900.1) | -
Beta-ketoacyl-ACP synthase (2) | Acetyl-CoA + H+ + Malonyl-[acyl-carrier protein] => Acetoacetyl-ACP + CO2 + CoA | cytosol | 2.3.1.180 | WP_073192073.1 or WP_073192890.1 or WP_073192899.1 or (WP_073192899.1 and WP_073193553.1) | -
3-hydroxy-myristoyl-ACP synthesis | Dodecanoyl-ACP (n-C12:0ACP) + 2 H+ + Malonyl-[acyl-carrier protein] + NADPH => (R)-3-Hydroxytetradecanoyl-[acyl-carrier protein] + Acyl carrier protein + CO2 + NADP+ | cytosol | - | (WP_073190378.1 and WP_073190632.1) or (WP_073190632.1 and WP_073192899.1) or (WP_073190632.1 and WP_073192899.1 and WP_073193553.1) or (WP_073192899.1 and WP_073193553.1 and WP_073193561.1) | -
Malonyl-ACP decarboxylase | H+ + Malonyl-[acyl-carrier protein] => Acetyl-ACP + CO2 | cytosol | 4.1.1.87 | WP_073190378.1 or WP_073192890.1 or WP_073192899.1 | -
Acyl-CoA dehydrogenase (dodecanoyl-CoA) | Dodecanoyl-CoA (n-C12:0CoA) + FAD => Trans-Dodec-2-enoyl-CoA + FADH2 | cytosol | 1.3.99.3 | WP_073192733.1 | -
3-hydroxyacyl-CoA dehydratase (3-hydroxydodecanoyl-CoA) | (S)-3-Hydroxydodecanoyl-CoA <=> Trans-Dodec-2-enoyl-CoA + H2O | cytosol | 4.2.1.74 | WP_073192617.1 | -
Acyl-CoA dehydrogenase (octadecanoyl-CoA) | FAD + Stearoyl-CoA (n-C18:0CoA) <=> FADH2 + Trans-Octadec-2-enoyl-CoA | cytosol | - | WP_073192733.1 | -
3-cis-2-trans-enoyl-CoA isomerase | Octadecenoyl-CoA (n-C18:1CoA) <=> Trans-Octadec-2-enoyl-CoA | cytosol | 5.3.3.8 | WP_073192617.1 | -
3-hydroxyacyl-CoA dehydratase (3-hydroxyoctadecanoyl-CoA) | (S)-3-Hydroxyoctadecanoyl-CoA <=> H2O + Trans-Octadec-2-enoyl-CoA | cytosol | 4.2.1.134 | WP_073192617.1 | -
3-hydroxyacyl-CoA dehydrogenase (3-oxododecanoyl-CoA) | 3-Oxododecanoyl-CoA + H+ + NADH <=> (S)-3-Hydroxydodecanoyl-CoA + NAD+ | cytosol | 1.1.1.35 | WP_073191548.1 or WP_073193033.1 | -
3-hydroxyacyl-CoA dehydrogenase (3-oxooctadecanoyl-CoA), peroxisomal | 3-Oxooctadecanoyl-CoA + H+ + NADH <=> (S)-3-Hydroxyoctadecanoyl-CoA + NAD+ | cytosol | 1.1.1.35 | WP_073193033.1 | -

Genes: WP_073190719.1, WP_073191554.1, WP_073192188.1, WP_073190968.1, WP_073190974.1, WP_073190971.1, WP_073192889.1, WP_073193050.1, WP_073193302.1, WP_073192888.1, WP_073192733.1, WP_073193333.1, WP_073192073.1, WP_073192512.1, WP_073192890.1, WP_073192899.1, WP_073193553.1, WP_073192900.1, WP_073192617.1, WP_073193033.1, WP_073191548.1, WP_073190378.1, WP_073190632.1, WP_073193561.1, WP_073192173.1